Ligases: forming carbon-carbon bonds (EC 6.4) in the metabolic network seed_Opt243277_1 of Vibrio cholerae serotype O1 (strain ATCC 39315 / El Tor Inaba N16961)

- Acetyl-CoA:carbon-dioxide ligase (ADP-forming) (rxn06673): acetyl-CoA + Carboxybiotin-carboxyl-carrier protein <=> malonyl-CoA + Holo-[carboxylase] [cytoplasm]. Genes: peg.2216 and peg.987. EC 6.4.1.2
